One subsystem of EMBL GEMs Novosphingobium lindaniclasticum LE124, a genome-scale metabolic model of Novosphingobium lindaniclasticum LE124: 12 reactions and 11 genes.
The model file names no subsystems; reactions are grouped by the subsystem or pathway that their identifiers have in BiGG, VMH, KEGG or MetaCyc, so a group may be only a fragment of its pathway.

reaction | equation | compartment | EC | gene rule | PMID
Sedoheptulose 1,7-bisphosphate D-glyceraldehyde-3-phosphate-lyase | Sedoheptulose 1,7-bisphosphate <-> Dihydroxyacetone phosphate + D-Erythrose 4-phosphate | cytosol | 4.1.2.13 | WP_021236257.1 | -
Transaldolase | Glyceraldehyde 3-phosphate + Sedoheptulose 7-phosphate <-> D-Erythrose 4-phosphate + D-Fructose 6-phosphate | cytosol | 2.2.1.2 | WP_021234486.1 | -
Transketolase | D-Erythrose 4-phosphate + D-Xylulose 5-phosphate <-> D-Fructose 6-phosphate + Glyceraldehyde 3-phosphate | cytosol | 2.2.1.1 | WP_021236252.1 | -
Transketolase | Alpha-D-Ribose 5-phosphate + D-Xylulose 5-phosphate <-> Glyceraldehyde 3-phosphate + Sedoheptulose 7-phosphate | cytosol | 2.2.1.1 | WP_021236252.1 | -
Glucose 6-phosphate dehydrogenase | D-Glucose 6-phosphate + Nicotinamide adenine dinucleotide phosphate <-> 6-phospho-D-glucono-1,5-lactone + H+ + Nicotinamide adenine dinucleotide phosphate - reduced | cytosol | 1.1.1.49 | WP_031341867.1 | -
6-phosphogluconolactonase | 6-phospho-D-glucono-1,5-lactone + H2O -> 6-Phospho-D-gluconate + H+ | cytosol | 3.1.1.31 | WP_021232115.1 or WP_021234254.1 | -
6-phosphogluconate dehydratase | 6-Phospho-D-gluconate -> 2-Dehydro-3-deoxy-D-gluconate 6-phosphate + H2O | cytosol | 4.2.1.12 | WP_031341866.1 | -
2-dehydro-3-deoxy-phosphogluconate aldolase | 2-Dehydro-3-deoxy-D-gluconate 6-phosphate -> Glyceraldehyde 3-phosphate + Pyruvate | cytosol | 4.1.2.55 | WP_021233587.1 | -
Glucose 6 phosphate isomerase | D-Glucose 6-phosphate <-> Beta D glucose 6 phosphate | cytosol | 5.3.1.9 | WP_021236294.1 | -
Beta-D-Glucose-6-phosphate NADP+ 1-oxoreductase | Nicotinamide adenine dinucleotide phosphate + Beta D glucose 6 phosphate -> 6-phospho-D-glucono-1,5-lactone + H+ + Nicotinamide adenine dinucleotide phosphate - reduced | cytosol | 1.1.1.49 | WP_031341867.1 | -
Ribose-5-phosphate isomerase | Alpha-D-Ribose 5-phosphate <-> D-Ribulose 5-phosphate | cytosol | 5.3.1.6 | WP_021235704.1 | -
Ribulose 5-phosphate 3-epimerase | D-Ribulose 5-phosphate <-> D-Xylulose 5-phosphate | cytosol | 5.1.3.1 | WP_021235989.1 | -

Subsystem: Pentose phosphate pathway